293424.6 (emmamglass/bacterialvaginosis_interactions): Streptomycin biosynthesis
Organism: uncultured Gardnerella sp.
4 reactions and 5 genes.
The model file names no subsystems; reactions are grouped by the subsystem or pathway that their identifiers have in BiGG, VMH, KEGG or MetaCyc, so a group may be only a fragment of its pathway.
Gene identifiers with a prefix, such as gva:HMPREF0424_1177, appear to be sequence matches in KEGG and can belong to other species.

1. Dtdp-Glucose 4,6-Dehydratase (rxn33182_c), EC 4.2.1.46
   dTDPglucose → dTDP-4-oxo-6-deoxy-D-glucose + H2O  (cytosol)
   Genes: gva:HMPREF0424_1177

2. 1D-myo-inositol-3-phosphate lyase (isomerizing) (rxn38174_c), EC 5.5.1.4
   6-O-phosphonato-alpha-D-glucopyranose → Inositol 3-phosphate  (cytosol)
   Genes: gva:HMPREF0424_1276

3. Myo-Inositol-1(Or 4)-Monophosphatase (rxn28001_c), EC 3.1.3.25
   Inositol 3-phosphate + H2O → Phosphate + L-Inositol  (cytosol)
   Genes: gva:HMPREF0424_0896

4. Hexokinase (rxn34232_c), EC 2.7.1.1, 2.7.1.2
   ATP + D-Glucose ⇌ ADP + H+ + D-glucose-6-phosphate  (cytosol)
   Genes: bpsc:BBPC_1689 or hsc:HVS_06330

Genes: gva:HMPREF0424_1177, gva:HMPREF0424_0896, gva:HMPREF0424_1276, bpsc:BBPC_1689, hsc:HVS_06330